EMBL GEMs Desulfuromonas acetexigens: Murein Biosynthesis
Organism: Desulfuromonas acetexigens
10 reactions and 7 genes.
The model file names no subsystems; reactions are grouped by the subsystem or pathway that their identifiers have in BiGG, VMH, KEGG or MetaCyc, so a group may be only a fragment of its pathway.

reaction | equation | compartment | EC | gene rule | PMID
ACNPLYS: N-Acetylneuraminate pyruvate-lyase | N-Acetyl-D-mannosamine + H2O + Phosphoenolpyruvate -> N-Acetylneuraminate + Phosphate | cytosol | 2.5.1.56 | WP_092057413.1 or WP_092057422.1 | -
MDDCP5pp: Murein D,D-carboxypeptidase (murein5p3p) (periplasm) | H2O + Two linked disacharide pentapeptide and tripeptide murein units (uncrosslinked, middle of chain) -> D-Alanine + Two linked disacharide tetrapeptide and tripeptide murein units (uncrosslinked, middle of chain) | periplasm | 3.4.16.4 | - | -
MPTG: Murein polymerizing transglycosylase | 2 Undecaprenyl-diphospho-N-acetylmuramoyl-(N-acetylglucosamine)-L-ala-D-glu-meso-2,6-diaminopimeloyl-D-ala-D-ala [cytosol] -> 2 H+ [cytosol] + 2 Undecaprenyl diphosphate [cytosol] + Two linked disacharide pentapeptide murein units (uncrosslinked, middle of chain) [periplasm] | several | - | WP_092054276.1 or WP_092058072.1 | -
MCTP1App: Murein crosslinking transpeptidase 1A:(A2pm->D-ala) (periplasm) | Two linked disacharide pentapeptide murein units (uncrosslinked, middle of chain) -> D-Alanine + Two disacharide linked murein units, pentapeptide crosslinked tetrapeptide (A2pm->D-ala) (middle of chain) | periplasm | - | WP_092057675.1 or WP_092058577.1 | -
MDDCP1pp: Murein D,D-carboxypeptidase (murein5px4p) (periplasm) | H2O + Two disacharide linked murein units, pentapeptide crosslinked tetrapeptide (A2pm->D-ala) (middle of chain) -> D-Alanine + Two disacharide linked murein units, tetrapeptide corsslinked tetrapeptide (A2pm->D-ala) (middle of chain) | periplasm | 3.4.16.4 | - | -
MCTP1Bpp: Murein crosslinking transpeptidase 1B:(A2pm->A2pm) (periplasm) | Two linked disacharide pentapeptide murein units (uncrosslinked, middle of chain) -> D-Alanyl-D-alanine + Two disacharide linked murein units, pentapeptide corsslinked tripeptide (A2pm->A2pm) (middle of chain) | periplasm | - | WP_092057675.1 or WP_092058577.1 | -
MLDCP3App: Murein L,D-carboxypeptidase (murein5px3p) (periplasm) | H2O + Two disacharide linked murein units, pentapeptide corsslinked tripeptide (A2pm->A2pm) (middle of chain) -> D-Alanyl-D-alanine + Two disacharide linked murein units, tripeptide crosslinked tripeptide (A2pm->A2pm) (middle of chain) | periplasm | 3.4.17.13 | - | -
MPTG2: Murein polymerizing transglycosylase 2 (three linked units) | Undecaprenyl-diphospho-N-acetylmuramoyl-(N-acetylglucosamine)-L-ala-D-glu-meso-2,6-diaminopimeloyl-D-ala-D-ala [cytosol] + Two linked disacharide pentapeptide murein units (uncrosslinked, middle of chain) [periplasm] -> H+ [cytosol] + Undecaprenyl diphosphate [cytosol] + Three linked disacharide pentapeptide murein units (uncrosslinked, middle of chain) [periplasm] | several | - | WP_092054577.1 | -
MCTP2App: Murein crosslinking transpeptidase 1A:(A2pm->D-ala) (periplasm) | Three linked disacharide pentapeptide murein units (uncrosslinked, middle of chain) -> 2 D-Alanine + Three disacharide linked murein units (pentapeptide crosslinked tetrapeptide (A2pm->D-ala) tetrapeptide corsslinked tetrapeptide (A2pm->D-ala)) (middle of chain) | periplasm | - | WP_092057675.1 or WP_092058577.1 | -
MDDCP2pp: Murein D,D-carboxypeptidase (murein5px4px4p) (periplasm) | H2O + Three disacharide linked murein units (pentapeptide crosslinked tetrapeptide (A2pm->D-ala) tetrapeptide corsslinked tetrapeptide (A2pm->D-ala)) (middle of chain) -> D-Alanine + Three disacharide linked murein units (tetrapeptide crosslinked tetrapeptide (A2pm->D-ala) & tetrapeptide corsslinked tetrapeptide (A2pm->D-ala)) (middle of chain) | periplasm | 3.4.16.4 | - | -

Genes: WP_092057413.1, WP_092057422.1, WP_092057675.1, WP_092058577.1, WP_092054276.1, WP_092058072.1, WP_092054577.1